Organism: Rarobacter faecitabidus. Proteins placed by automatic annotation (unreviewed entries).

Member: S-ribosylhomocysteine lyase (EC 4.4.1.21). Genes: FB461_0501 (A0A542ZUT0)
  S-(5-deoxy-D-ribos-5-yl)-L-homocysteine = (S)-4,5-dihydroxypentane-2,3-dione + L-homocysteine [RHEA:17753]

Pathway: L-methionine biosynthesis via salvage pathway (amino-acid biosynthesis) in Rarobacter faecitabidus.
